Complex: Predicted complex ARHGEF40-FAM86B2-LPAR4
Organism: Homo sapiens
Complex Portal accession: CPX-16518

Components:
- FAM86B2 (Putative protein N-methyltransferase FAM86B2, UniProt P0C5J1)
- ARHGEF40 (Rho guanine nucleotide exchange factor 40, UniProt Q8TER5)
- LPAR4 (Lysophosphatidic acid receptor 4, UniProt Q99677)

hu.MAP: huMAP3_03031.1
Evidence: machine learning method evidence used in automatic assertion (ECO:0008004)